Organism: Micromonospora parathelypteridis. Proteins placed by automatic annotation (unreviewed entries).

Sub-pathway: 2-hydroxy-3-oxobutyl phosphate from D-ribulose 5-phosphate
Step 1 of 1: 3,4-dihydroxy-2-butanone-4-phosphate synthase (EC 4.1.99.12); GTP cyclohydrolase II (EC 3.5.4.25). Genes: ribBA (HNR20_005061, A0A840VX22)
  D-ribulose 5-phosphate = (2S)-2-hydroxy-3-oxobutyl phosphate + formate + H(+) [RHEA:18457]
  GTP + 4 H2O = 2,5-diamino-6-hydroxy-4-(5-phosphoribosylamino)-pyrimidine + formate + 2 phosphate + 3 H(+) [RHEA:23704]

Sub-pathway: 5-amino-6-(D-ribitylamino)uracil from GTP
Step 1 of 4: GTP cyclohydrolase II (EC 3.5.4.25). Genes: ribA (HNR20_000169, A0A840VNP1)
  GTP + 4 H2O = 2,5-diamino-6-hydroxy-4-(5-phosphoribosylamino)-pyrimidine + formate + 2 phosphate + 3 H(+) [RHEA:23704]
Step 2 of 4: diaminohydroxyphosphoribosylaminopyrimidine deaminase (EC 3.5.4.26); 5-amino-6-(5-phosphoribosylamino)uracil reductase (EC 1.1.1.193). Genes: HNR20_005058 (A0A840VTF5)
  2,5-diamino-6-hydroxy-4-(5-phosphoribosylamino)-pyrimidine + H2O + H(+) = 5-amino-6-(5-phospho-D-ribosylamino)uracil + NH4(+) [RHEA:21868]
  5-amino-6-(5-phospho-D-ribitylamino)uracil + NADP(+) = 5-amino-6-(5-phospho-D-ribosylamino)uracil + NADPH + H(+) [RHEA:17845]

Sub-pathway: riboflavin from 2-hydroxy-3-oxobutyl phosphate and 5-amino-6-(D-ribitylamino)uracil
Step 1 of 2: 6,7-dimethyl-8-ribityllumazine synthase (EC 2.5.1.78). Genes: ribH (HNR20_005062, A0A840VVA4)
  (2S)-2-hydroxy-3-oxobutyl phosphate + 5-amino-6-(D-ribitylamino)uracil = 6,7-dimethyl-8-(1-D-ribityl)lumazine + phosphate + 2 H2O + H(+) [RHEA:26152]

Pathway: riboflavin biosynthesis (cofactor biosynthesis) in Micromonospora parathelypteridis.
